IMP biosynthesis via de novo pathway in Luteibacter anthropi

Class: Purine metabolism. Proteins placed by automatic annotation (unreviewed entries).

Sub-pathway: IMP from 5-formamido-1-(5-phospho-D-ribosyl)imidazole-4-carboxamide
Step 1 of 1: IMP cyclohydrolase (EC 3.5.4.10); phosphoribosylaminoimidazolecarboxamide formyltransferase (EC 2.1.2.3). Genes: purH (HBF25_17635, A0A7X5ZK18)
  IMP + H2O = 5-formamido-1-(5-phospho-D-ribosyl)imidazole-4-carboxamide [RHEA:18445]
  (6R)-10-formyltetrahydrofolate + 5-amino-1-(5-phospho-beta-D-ribosyl)imidazole-4-carboxamide = 5-formamido-1-(5-phospho-D-ribosyl)imidazole-4-carboxamide + (6S)-5,6,7,8-tetrahydrofolate [RHEA:22192]

Sub-pathway: N(1)-(5-phospho-D-ribosyl)glycinamide from 5-phospho-alpha-D-ribose 1-diphosphate
Step 1 of 2: amidophosphoribosyltransferase (EC 2.4.2.14). Genes: purF (HBF25_05880, A0A7X5U8M2)
  5-phospho-beta-D-ribosylamine + L-glutamate + diphosphate = 5-phospho-alpha-D-ribose 1-diphosphate + L-glutamine + H2O [RHEA:14905]
Step 2 of 2: phosphoribosylamine--glycine ligase (EC 6.3.4.13). Genes: purD (HBF25_02150, A0A7X5U7H6)
  5-phospho-beta-D-ribosylamine + glycine + ATP = N(1)-(5-phospho-beta-D-ribosyl)glycinamide + ADP + phosphate + H(+) [RHEA:17453]

Sub-pathway: N(2)-formyl-N(1)-(5-phospho-D-ribosyl)glycinamide from N(1)-(5-phospho-D-ribosyl)glycinamide (10-formyl THF route)
Step 1 of 1: phosphoribosylglycinamide formyltransferase 1 (EC 2.1.2.2). Genes: purN (HBF25_21875, A0A7X5UEJ5)
  N(1)-(5-phospho-beta-D-ribosyl)glycinamide + (6R)-10-formyltetrahydrofolate = N(2)-formyl-N(1)-(5-phospho-beta-D-ribosyl)glycinamide + (6S)-5,6,7,8-tetrahydrofolate + H(+) [RHEA:15053]

Sub-pathway: N(2)-formyl-N(1)-(5-phospho-D-ribosyl)glycinamide from N(1)-(5-phospho-D-ribosyl)glycinamide (formate route)
Step 1 of 1: phosphoribosylglycinamide formyltransferase 2 (EC 6.3.1.21). Genes: purT (HBF25_21355, A0A7X5UEC3)
  N(1)-(5-phospho-beta-D-ribosyl)glycinamide + formate + ATP = N(2)-formyl-N(1)-(5-phospho-beta-D-ribosyl)glycinamide + ADP + phosphate + H(+) [RHEA:24829]

Sub-pathway: 5-amino-1-(5-phospho-D-ribosyl)imidazole from N(2)-formyl-N(1)-(5-phospho-D-ribosyl)glycinamide
Step 1 of 2: phosphoribosylformylglycinamidine synthase (EC 6.3.5.3). Genes: purL (HBF25_08830, A0A7X5ZI50)
  N(2)-formyl-N(1)-(5-phospho-beta-D-ribosyl)glycinamide + L-glutamine + ATP + H2O = 2-formamido-N(1)-(5-O-phospho-beta-D-ribosyl)acetamidine + L-glutamate + ADP + phosphate + H(+) [RHEA:17129]
Step 2 of 2: phosphoribosylformylglycinamidine cyclo-ligase (EC 6.3.3.1). Genes: purM (HBF25_21870, A0A7X5UEI7)
  2-formamido-N(1)-(5-O-phospho-beta-D-ribosyl)acetamidine + ATP = 5-amino-1-(5-phospho-beta-D-ribosyl)imidazole + ADP + phosphate + H(+) [RHEA:23032]

Sub-pathway: 5-amino-1-(5-phospho-D-ribosyl)imidazole-4-carboxylate from 5-amino-1-(5-phospho-D-ribosyl)imidazole (N5-CAIR route)
Step 1 of 2: 5-(carboxyamino)imidazole ribonucleotide synthase (EC 6.3.4.18). Genes: purK (HBF25_21165, A0A7X5ZKQ5)
  5-amino-1-(5-phospho-beta-D-ribosyl)imidazole + hydrogencarbonate + ATP = 5-carboxyamino-1-(5-phospho-D-ribosyl)imidazole + ADP + phosphate + 2 H(+) [RHEA:19317]
Step 2 of 2: 5-(carboxyamino)imidazole ribonucleotide mutase (EC 5.4.99.18). Genes: purE (HBF25_21170, A0A7X5ZKL1)
  5-carboxyamino-1-(5-phospho-D-ribosyl)imidazole + H(+) = 5-amino-1-(5-phospho-D-ribosyl)imidazole-4-carboxylate [RHEA:13193]

Sub-pathway: 5-amino-1-(5-phospho-D-ribosyl)imidazole-4-carboxamide from 5-amino-1-(5-phospho-D-ribosyl)imidazole-4-carboxylate
Step 1 of 2: phosphoribosylaminoimidazolesuccinocarboxamide synthase (EC 6.3.2.6). Genes: purC (HBF25_20535, A0A7X5ZKL7)
  5-amino-1-(5-phospho-D-ribosyl)imidazole-4-carboxylate + L-aspartate + ATP = (2S)-2-[5-amino-1-(5-phospho-beta-D-ribosyl)imidazole-4-carboxamido]succinate + ADP + phosphate + 2 H(+) [RHEA:22628]
Step 2 of 2: adenylosuccinate lyase (EC 4.3.2.2). Genes: purB (HBF25_14120, A0A7X5UBZ8)
  N(6)-(1,2-dicarboxyethyl)-AMP = fumarate + AMP [RHEA:16853]
  (2S)-2-[5-amino-1-(5-phospho-beta-D-ribosyl)imidazole-4-carboxamido]succinate = 5-amino-1-(5-phospho-beta-D-ribosyl)imidazole-4-carboxamide + fumarate [RHEA:23920]
